Organism: Quercus lobata
Source: MapMan bin assignment (PLAZA 5.0)

Regulatory factor (1):
LOC115971528

MapMan bin: Coenzyme metabolism > chlorophyll metabolism > chlorophyll homeostasis
Identifier: 7.13.3
Parent bin: Coenzyme metabolism > chlorophyll metabolism
Child terms with annotated genes: Coenzyme metabolism > chlorophyll metabolism > chlorophyll homeostasis > regulatory factor (BCM) (1)
